Organism: Nocardiopsis metallicus. Proteins placed by automatic annotation (unreviewed entries).

Member: phosphogluconate dehydratase (EC 4.2.1.12). Genes: edd (HNR07_004852, A0A840WPH0)
  6-phospho-D-gluconate = 2-dehydro-3-deoxy-6-phospho-D-gluconate + H2O [RHEA:17277]

Pathway: Entner-Doudoroff pathway (carbohydrate metabolism) in Nocardiopsis metallicus.
